Organism: Tractidigestivibacter scatoligenes. Proteins placed by automatic annotation (unreviewed entries).

Sub-pathway: prephenate from chorismate
Step 1 of 1: chorismate mutase (EC 5.4.99.5); prephenate dehydratase (EC 4.2.1.51). Genes: AUL39_05535 (A0A100YVH6)
  chorismate = prephenate [RHEA:13897]
  prephenate + H(+) = 3-phenylpyruvate + CO2 + H2O [RHEA:21648]

Pathway: prephenate biosynthesis (metabolic intermediate biosynthesis) in Tractidigestivibacter scatoligenes.
